Organism: Candidatus Marinarcus aquaticus. Proteins placed by automatic annotation (unreviewed entries).

Sub-pathway: L-glutamate 5-semialdehyde from L-glutamate
Step 1 of 2: glutamate 5-kinase (EC 2.7.2.11). Genes: proB (CRV04_11370, A0A4Q0XQP8)
  L-glutamate + ATP = L-glutamyl 5-phosphate + ADP [RHEA:14877]
Step 2 of 2: glutamate-5-semialdehyde dehydrogenase (EC 1.2.1.41). Genes: proA (CRV04_05875, A0A4Q0XV32)
  L-glutamate 5-semialdehyde + phosphate + NADP(+) = L-glutamyl 5-phosphate + NADPH + H(+) [RHEA:19541]

Sub-pathway: L-proline from L-glutamate 5-semialdehyde
Step 1 of 1: pyrroline-5-carboxylate reductase (EC 1.5.1.2). Genes: proC (CRV04_00610, A0A4Q0XX74)
  L-proline + NADP(+) = (S)-1-pyrroline-5-carboxylate + NADPH + 2 H(+) [RHEA:14109]
  L-proline + NAD(+) = (S)-1-pyrroline-5-carboxylate + NADH + 2 H(+) [RHEA:14105]

Pathway: L-proline biosynthesis (amino-acid biosynthesis) in Candidatus Marinarcus aquaticus.
